Organism: Frigidibacter mobilis. Proteins placed by automatic annotation (unreviewed entries).

Sub-pathway: glycolate from 2-phosphoglycolate
Step 1 of 1: phosphoglycolate phosphatase (EC 3.1.3.18). Genes: AKL17_0207 (A0A165SFB0)
  2-phosphoglycolate + H2O = glycolate + phosphate [RHEA:14369]

Pathway: glycolate biosynthesis (organic acid metabolism) in Frigidibacter mobilis.
